Pathway: Spliceosome - Moniliophthora roreri
KEGG pathway mrr03040
Organism: Moniliophthora roreri (Eukaryotes > Fungi > Basidiomycetes > Agaricomycetes)
Derived from the reference map by orthology, which does not show that the pathway is active here.
Class: Genetic Information Processing > Transcription

After transcription, eukaryotic mRNA precursors contain protein-coding exons and noncoding introns. In the following splicing, introns are excised and exons are joined by a macromolecular complex, the spliceosome. The standard spliceosome is made up of five small nuclear ribonucleoproteins (snRNPs), U1, U2, U4, U5, and U6 snRNPs, and several spliceosome-associated proteins (SAPs). Spliceosomes are not a simple stable complex, but a dynamic family of particles that assemble on the mRNA precursor and help fold it into a conformation that allows transesterification to proceed. Various spliceosome forms (e.g. A-, B- and C-complexes) have been identified.

## Genes
* Moror_17550: pre-mrna-processing atp-dependent rna helicase prp5 [K12811; EC 5.6.2.7]
* Moror_13182: atp-dependent rna helicase sub2 [K12812; EC 5.6.2.7]
* Moror_12978: pre-mrna splicing factor [K12813; EC 5.6.2.6]
* Moror_12655: pre-mrna splicing factor [K12815; EC 5.6.2.6]
* Moror_12708: pre-mrna splicing factor [K12816]
* Moror_27: pre-mrna-splicing factor 18 [K12817]
* Moror_6796: pre-mrna-splicing factor slu7 [K12819]
* Moror_8674: atp-dependent rna helicase prp43 [K12820; EC 5.6.2.6]
* Moror_15678: small nuclear ribonucleoprotein-associated protein b [K11086]
* Moror_10875: small nuclear ribonucleoprotein b and b [K11086]
* Moror_16185: small nuclear ribonucleoprotein sm d1 [K11087]
* Moror_111: small nuclear ribonucleoprotein sm d2 [K11096]
* Moror_6320: small nuclear ribonucleoprotein sm d3 [K11088]
* Moror_13193: small nuclear ribonucleoprotein e [K11097]
* Moror_17669: hypothetical protein [K11098]
* Moror_17686: small nuclear ribonucleoprotein [K11099]
* Moror_23: u1 small nuclear ribonucleoprotein [K11093]
* Moror_8090: hypothetical protein [K11095]
* Moror_17344: formin binding protein [K12821]
* Moror_529: hypothetical protein [K12822]
* Moror_1238: rna helicase [K12823; EC 5.6.2.7]
* Moror_7327: peptide-binding protein [K12824]
* Moror_272: small nuclear ribonucleoprotein a [K11092]
* Moror_17484: spliceosomal protein [K11094]
* Moror_2739: rna binding protein [K11094]
* Moror_8895: pre-mrna splicing factor [K12825]
* Moror_433: splicing factor 3a subunit 2 [K12826]
* Moror_8120: rna splicing factor prp9 [K12827]
* Moror_14093: small nuclear ribonucleoprotein [K12828]
* Moror_7429: splicing factor 3b [K12829]
* Moror_10278: pre-mrna-splicing factor rse1 [K12830]
* Moror_1301: splicing factor 3b subunit 4 [K12831]
* Moror_17271: hypothetical protein [K12834]
* Moror_6338: splicing factor u2af subunit [K12836]
* Moror_14057: rrna primary transcript binding protein [K12837]
* Moror_15249: hypothetical protein [K12839]
* Moror_8958: dna-damage-repair toleration protein [K12840]
* Moror_6813: hypothetical protein [K12842]
* Moror_6409: hypothetical protein [K12621]
* Moror_8089: lsm domain-containing protein [K12622]
* Moror_1007: hypothetical protein [K12623]
* Moror_922: u6 snrna-associated sm-like protein lsm5 [K12624]
* Moror_4430: u6 snrna-associated sm-like protein lsm6-like [K12625]
* Moror_12971: small nuclear ribonucleoprotein [K12626]
* Moror_7784: n-alpha-acetyltransferase auxiliary subunit-like [K12627]
* Moror_11509: u4 u6 small nuclear ribonucleoprotein [K12843]
* Moror_7010: u4 u6 small nuclear ribonucleoprotein prp4 [K12662]
* Moror_6875: hypothetical protein [K09567; EC 5.2.1.8]
* Moror_17590: u4 u6 small nuclear ribonucleoprotein prp31 [K12844]
* Moror_841: hypothetical protein [K12845]
* Moror_6473: u4 tri-snrnp-associated protein 3 [K12846]
* Moror_7199: u4 tri-snrnp-associated protein 2 [K12847]
* Moror_8714: u4 tri-snrnp-associated protein 1 [K11984]
* Moror_6766: zinc finger matrin-type protein 2-like [K12848]
* Moror_6622: pre-mrna-splicing factor 38a [K12849]
* Moror_7232: u5 small nuclear ribonucleoprotein component [K12852]
* Moror_13969: pre-mrna splicing factor [K12854; EC 5.6.2.6]
* Moror_6938: mrna splicing factor (prp1 zer1) [K12855]
* Moror_5165: pre-mrna-processing-splicing factor 8 [K12856]
* Moror_16114: u5 snrnp complex subunit [K12857]
* Moror_6451: pre-mrna-splicing atp-dependent rna helicase prp28 [K12858; EC 5.6.2.7]
* Moror_13077: thioredoxin-like protein 4a [K12859]
* Moror_12711: nuclear matrix protein [K10599; EC 2.3.2.27]
* Moror_14741: hypothetical protein [K12860]
* Moror_218: pre-mrna-splicing factor spf27-like [K12861]
* Moror_2777: pre-mrna-splicing factor prp46 [K12862]
* Moror_9472: cwf15 cwc15 cell cycle control family protein [K12863]
* Moror_7388: duf1716 domain protein [K12864]
* Moror_8916: heat shock protein sks2 [K03283]
* Moror_8963: heat shock protein hss1 [K03283]
* Moror_5046: dnak-type molecular chaperone bipa [K03283]
* Moror_9078: transcriptional regulator cwf13 [K06063]
* Moror_14838: pre-mrna-splicing factor syf1 [K12867]
* Moror_5624: syf2 splicing factor family protein [K12868]
* Moror_8134: pre-mrna-splicing factor clf1 [K12869]
* Moror_10008: pre-mrna-splicing factor isy1 [K12870]
* Moror_2741: peptidyl prolyl cis-trans isomerase [K12733; EC 5.2.1.8]
* Moror_6588: cyclophilin type peptidyl-prolyl cis-trans [K09564; EC 5.2.1.8]
* Moror_10788: hypothetical protein [K12871]
* Moror_7965: rna binding motif protein 22 [K12872]
* Moror_12773: cell cycle control protein cwf14 [K12873]
* Moror_8119: eukaryotic translation initiation factor eif-4a [K13025; EC 5.6.2.7]
* Moror_8399: rna-binding protein 8a [K12876]
* Moror_5036: mago nashi domain protein [K12877]
* Moror_1696: udp-glucose epimerase [K12878]
* Moror_1420: tho2 protein [K12879]
* Moror_13853: tho complex 3 [K12880]
* Moror_4988: rna annealing factor [K12881]
* Moror_6219: rna annealing protein [K12881]
* Moror_7683: tho complex subunit 4-a-like [K12881]
* Moror_8845: cap binding protein 80-pb [K12882]
* Moror_6475: small subunit of nuclear cap-binding protein complex [K12883]
* Moror_8351: hypothetical protein [K12893]
* Moror_17576: hypothetical protein [K12897]
* Moror_2102: hypothetical protein [K12897]
* Moror_9723: hypothetical protein [K12897]
* Moror_796: hypothetical protein [K12897]
* Moror_1600: transformer-2-beta isoform 3 [K12897]
